Glutathione metabolism in Chryseobacterium scophthalmum

Class: Sulfur metabolism. Proteins placed by automatic annotation (unreviewed entries).

Member: gamma-glutamyltransferase (EC 2.3.2.2); glutathione gamma-glutamate hydrolase (EC 3.4.19.13). Genes: SAMN05421769_1075 (A0A1N6F7W0)
  an N-terminal (5-L-glutamyl)-[peptide] + an alpha-amino acid = 5-L-glutamyl amino acid + an N-terminal L-alpha-aminoacyl-[peptide] [RHEA:23904]
  glutathione + H2O = L-cysteinylglycine + L-glutamate [RHEA:28807]
  an S-substituted glutathione + H2O = an S-substituted L-cysteinylglycine + L-glutamate [RHEA:59468]
